Organism: Sulfuriroseicoccus oceanibius. Proteins placed by automatic annotation (unreviewed entries).

Sub-pathway: protein N(6)-(lipoyl)lysine from octanoyl-[acyl-carrier-protein]
Step 1 of 2: lipoyl(octanoyl) transferase (EC 2.3.1.181). Genes: lipB (G3M56_008525, A0A6B3L3U5)
  octanoyl-[ACP] + L-lysyl-[protein] = N(6)-octanoyl-L-lysyl-[protein] + holo-[ACP] + H(+) [RHEA:17665]
Step 2 of 2: lipoyl synthase (EC 2.8.1.8). Genes: lipA (G3M56_008655, A0A6B3LBU5)
  [[Fe-S] cluster scaffold protein carrying a second [4Fe-4S](2+) cluster] + N(6)-octanoyl-L-lysyl-[protein] + 2 oxidized [2Fe-2S]-[ferredoxin] + 2 S-adenosyl-L-methionine + 4 H(+) = [[Fe-S] cluster scaffold protein] + N(6)-[(R)-dihydrolipoyl]-L-lysyl-[protein] + 4 Fe(3+) + 2 hydrogen sulfide + 2 5'-deoxyadenosine + 2 L-methionine + 2 reduced [2Fe-2S]-[ferredoxin] [RHEA:16585]

Pathway: protein lipoylation via endogenous pathway (protein modification) in Sulfuriroseicoccus oceanibius.
